Cell division > DNA replication > preinitiation > MCM replicative DNA helicase complex > component MCM4
Solanum lycopersicum, MapMan bin assignment (MapMan store resource 539)

Identifier: 13.1.1.2.3
Parent bin: Cell division > DNA replication > preinitiation > MCM replicative DNA helicase complex

Genes assigned to this bin (1):
- LOC101264867 (DNA replication licensing factor MCM4)
